Organism: Chara braunii. Proteins placed by automatic annotation (unreviewed entries).

Sub-pathway: 4-aminobenzoate from chorismate
Step 1 of 2: aminodeoxychorismate synthase (EC 2.6.1.85). Genes: CBR_g2786 (A0A388KDV5)
  chorismate + L-glutamine = 4-amino-4-deoxychorismate + L-glutamate [RHEA:11672]

Sub-pathway: 7,8-dihydrofolate from 2-amino-4-hydroxy-6-hydroxymethyl-7,8-dihydropteridine diphosphate and 4-aminobenzoate
Step 1 of 2: dihydropteroate synthase (EC 2.5.1.15); 2-amino-4-hydroxy-6-hydroxymethyldihydropteridine diphosphokinase (EC 2.7.6.3). Genes: CBR_g61480 (A0A388K8Q0)
  (7,8-dihydropterin-6-yl)methyl diphosphate + 4-aminobenzoate = 7,8-dihydropteroate + diphosphate [RHEA:19949]
  6-hydroxymethyl-7,8-dihydropterin + ATP = (7,8-dihydropterin-6-yl)methyl diphosphate + AMP + H(+) [RHEA:11412]

Sub-pathway: 5,6,7,8-tetrahydrofolate from 7,8-dihydrofolate
Step 1 of 1: dihydrofolate reductase (EC 1.5.1.3); thymidylate synthase (EC 2.1.1.45). Genes: CBR_g51471 (A0A388K6D0)
  (6S)-5,6,7,8-tetrahydrofolate + NADP(+) = 7,8-dihydrofolate + NADPH + H(+) [RHEA:15009]
  dUMP + (6R)-5,10-methylene-5,6,7,8-tetrahydrofolate = 7,8-dihydrofolate + dTMP [RHEA:12104]

Pathway: tetrahydrofolate biosynthesis (cofactor biosynthesis) in Chara braunii.
